FMN biosynthesis in Myripristis murdjan

Class: Cofactor biosynthesis. Proteins placed by automatic annotation (unreviewed entries).

Sub-pathway: FMN from riboflavin (ATP route)
Step 1 of 1: riboflavin kinase (EC 2.7.1.26). Genes: rfk (A0A668AEM5)
  riboflavin + ATP = FMN + ADP + H(+) [RHEA:14357]
